Organism: Streptomyces palmae. Proteins placed by automatic annotation (unreviewed entries).

Sub-pathway: heme O from protoheme
Step 1 of 1: heme o synthase (EC 2.5.1.141). Genes: ctaB (E4099_24270, A0A4Z0GHL3)
  heme b + (2E,6E)-farnesyl diphosphate + H2O = Fe(II)-heme o + diphosphate [RHEA:28070]

Pathway: heme O biosynthesis (porphyrin-containing compound metabolism) in Streptomyces palmae.
